5-phospho-alpha-D-ribose 1-diphosphate biosynthesis in Marinisporobacter balticus

Class: Metabolic intermediate biosynthesis. Proteins placed by automatic annotation (unreviewed entries).

Sub-pathway: 5-phospho-alpha-D-ribose 1-diphosphate from D-ribose 5-phosphate (route I)
Step 1 of 1: ribose-phosphate diphosphokinase (EC 2.7.6.1). Genes: prs (EV214_12240, A0A4R2KCS2)
  D-ribose 5-phosphate + ATP = 5-phospho-alpha-D-ribose 1-diphosphate + AMP + H(+) [RHEA:15609]
